Fructose and mannose metabolism in Henningerozyma blattae
Subsystem of Tetrapisispora_blattae (Yeast-Species-GEMs, models), a genome-scale metabolic model of Henningerozyma blattae. It holds 18 reactions and 19 genes.

1. D-fructose 1-phosphate D-glyceraldehyde-3-phosphate-lyase (r_0322), EC 4.1.2.13
   D-fructose 1-phosphate <=> D-glyceraldehyde + dihydroxyacetone phosphate  (cytoplasm)
   Genes: FBA1

2. fructose-bisphosphate aldolase (r_0450), EC 4.1.2.13
   D-fructose 1,6-bisphosphate <=> dihydroxyacetone phosphate + glyceraldehyde 3-phosphate  (cytoplasm)
   Genes: FBA1

3. sedoheptulose 1,7-bisphosphate D-glyceraldehyde-3-phosphate-lyase (r_0990), EC 4.1.2.13
   sedoheptulose 1,7-bisphosphate <=> D-erythrose 4-phosphate + dihydroxyacetone phosphate  (cytoplasm)
   Genes: FBA1

4. triose-phosphate isomerase (r_1054), EC 5.3.1.1
   dihydroxyacetone phosphate <=> glyceraldehyde 3-phosphate  (cytoplasm)
   Genes: TPI1

5. D-sorbitol dehydrogenase (D-fructose producing) (r_0323), EC 1.1.1.14
   D-glucitol + NAD => D-fructose + H+ + NADH  (cytoplasm)
   Genes: SOR1

6. hexokinase (D-fructose:ATP) (r_0533), EC 2.7.1.1
   ATP + D-fructose => ADP + D-fructose 6-phosphate + H+  (cytoplasm)
   Genes: YLR446W or HXK1 or HXK2

7. 6-phosphofructo-2-kinase (r_0090), EC 2.7.1.105
   ATP + D-fructose 6-phosphate => ADP + beta-D-fructose 2,6-bisphosphate + H+  (cytoplasm)
   Genes: PFK26 or PFK27

8. fructose-2,6-bisphosphate 2-phosphatase (r_0448), EC 3.1.3.46
   beta-D-fructose 2,6-bisphosphate + H2O => D-fructose 6-phosphate + phosphate  (cytoplasm)
   Genes: YLR345W or FBP26

9. mannose-6-phosphate isomerase (r_0723), EC 5.3.1.8
   D-mannose 6-phosphate <=> D-fructose 6-phosphate  (cytoplasm)
   Genes: PMI40

10. phosphofructokinase (r_0886), EC 2.7.1.11
   ATP + D-fructose 6-phosphate => ADP + D-fructose 1,6-bisphosphate + H+  (cytoplasm)
   Genes: PFK2 or (PFK1 and PFK2)

11. fructose-bisphosphatase (r_0449), EC 3.1.3.11
   D-fructose 1,6-bisphosphate + H2O => D-fructose 6-phosphate + phosphate  (cytoplasm)
   Genes: FBP1

12. dihydroxyacetone kinase (r_0354), EC 2.7.1.28, 2.7.1.29
   ATP + glycerone => ADP + dihydroxyacetone phosphate + H+  (cytoplasm)
   Genes: DAK2 or DAK1

13. hexokinase (D-glucose:ATP) (r_0534), EC 2.7.1.1, 2.7.1.2
   ATP + D-glucose => ADP + D-glucose 6-phosphate + H+  (cytoplasm)
   Genes: YLR446W or GLK1 or HXK1 or HXK2

14. hexokinase (D-mannose:ATP) (r_0535), EC 2.7.1.1
   ATP + D-mannose => ADP + D-mannose 6-phosphate + H+  (cytoplasm)
   Genes: YLR446W or HXK1 or HXK2

15. phosphomannomutase (r_0902), EC 5.4.2.8
   D-mannose 1-phosphate <=> D-mannose 6-phosphate  (cytoplasm)
   Genes: SEC53

16. L-sorbitol dehydrogenase (L-sorbose-producing) (r_0691), EC 1.1.1.14
   L-glucitol + NAD => H+ + L-sorbose + NADH  (cytoplasm)
   Genes: SOR1

17. mannose-1-phosphate guanylyltransferase (r_0722), EC 2.7.7.13
   D-mannose 1-phosphate + GTP + H+ => diphosphate + GDP-alpha-D-mannose  (cytoplasm)
   Genes: PSA1

18. phosphofructokinase (s7p) (r_0887), EC 2.7.1.11
   ATP + sedoheptulose 7-phosphate => ADP + H+ + sedoheptulose 1,7-bisphosphate  (cytoplasm)
   Genes: PFK2 or (PFK1 and PFK2)